A KEGG organism pathway
Organism: Streptomyces laculatispora (Prokaryotes > Bacteria > Actinomycetota > Streptomyces)
The steps and any description are KEGG's general ones. This genome's genes are matched to them by orthology.
Only part of this genome's gene assignments is listed here.

## Reaction sequence 1
1. Pantothenate => D-4'-Phosphopantothenate. ATP + Pantothenate <=> ADP + D-4'-Phosphopantothenate (R03018, EC 2.7.1.33). Catalysed by type I pantothenate kinase: coaA (P8A22_15395).
2. D-4'-Phosphopantothenate => (R)-4'-Phosphopantothenoyl-L-cysteine. CTP + D-4'-Phosphopantothenate + L-Cysteine <=> CMP + Diphosphate + (R)-4'-Phosphopantothenoyl-L-cysteine (R04231, EC 6.3.2.5). Catalysed by phosphopantothenoylcysteine decarboxylase / phosphopantothenate---cysteine ligase: coaBC (P8A22_32665).
3. (R)-4'-Phosphopantothenoyl-L-cysteine => Pantetheine 4'-phosphate. (R)-4'-Phosphopantothenoyl-L-cysteine <=> Pantetheine 4'-phosphate + CO2 (R03269, EC 4.1.1.36). Catalysed by phosphopantothenoylcysteine decarboxylase / phosphopantothenate---cysteine ligase: coaBC.
4. Pantetheine 4'-phosphate <=> Dephospho-CoA. ATP + Pantetheine 4'-phosphate <=> Diphosphate + Dephospho-CoA (R03035, EC 2.7.7.3). Catalysed by pantetheine-phosphate adenylyltransferase: coaD (P8A22_10545).
5. Dephospho-CoA => CoA. ATP + Dephospho-CoA <=> ADP + CoA (R00130, EC 2.7.1.24). Catalysed by dephospho-CoA kinase: coaE (P8A22_29405).

## Reaction sequence 2 (genes listed for only part of it)
1. L-Valine <=> 3-Methyl-2-oxobutanoic acid. L-Valine + 2-Oxoglutarate <=> 3-Methyl-2-oxobutanoic acid + L-Glutamate (R01214, EC 2.6.1.42). Catalysed by branched-chain amino acid aminotransferase: P8A22_32255.
2. 3-Methyl-2-oxobutanoic acid => 2-Dehydropantoate. 5,10-Methylenetetrahydrofolate + 3-Methyl-2-oxobutanoic acid + H2O <=> Tetrahydrofolate + 2-Dehydropantoate (R01226, EC 2.1.2.11). Catalysed by 3-methyl-2-oxobutanoate hydroxymethyltransferase: panB (P8A22_28000).
3. 2-Dehydropantoate <=> (R)-Pantoate. Reaction R02472.
4. New starting compound: L-Aspartate => beta-Alanine. Reaction R00489.
5. (R)-Pantoate + beta-Alanine => Pantothenate. ATP + (R)-Pantoate + beta-Alanine <=> AMP + Diphosphate + Pantothenate (R02473, EC 6.3.2.1). Catalysed by pantoate--beta-alanine ligase: panC (P8A22_21995).

## Further reactions
  CoA + Apo-[acyl-carrier protein] => Acyl-carrier protein + Adenosine 3',5'-bisphosphate. CoA + Apo-[acyl-carrier protein] <=> Adenosine 3',5'-bisphosphate + Acyl-carrier protein (R01625, EC 2.7.8.7). Catalysed by holo-[acyl-carrier protein] synthase: P8A22_15325.
  Pyruvate => (S)-2-Acetolactate. (S)-2-Acetolactate + CO2 <=> 2 Pyruvate (R00226, EC 2.2.1.6). Catalysed by acetolactate synthase I/III small subunit: ilvN (P8A22_11040), ilvN (P8A22_33510).
  (S)-2-Acetolactate => (R)-2,3-Dihydroxy-3-methylbutanoate. (R)-2,3-Dihydroxy-3-methylbutanoate + NADP+ <=> (S)-2-Acetolactate + NADPH + H+ (R04439, EC 1.1.1.86). Catalysed by ketol-acid reductoisomerase: ilvC (P8A22_11035), ilvC (P8A22_33515).
  (R)-2,3-Dihydroxy-3-methylbutanoate => 3-Methyl-2-oxobutanoic acid. (R)-2,3-Dihydroxy-3-methylbutanoate <=> 3-Methyl-2-oxobutanoic acid + H2O (R04441, EC 4.2.1.9). Catalysed by dihydroxy-acid dehydratase: ilvD (P8A22_22145).
  5,6-Dihydrouracil => 3-Ureidopropionate. 5,6-Dihydrouracil + H2O <=> 3-Ureidopropionate (R02269, EC 3.5.2.2). Catalysed by dihydropyrimidinase: hydA (P8A22_05960).
  Pantetheine => Pantetheine 4'-phosphate. ATP + Pantetheine <=> ADP + Pantetheine 4'-phosphate (R02971, EC 2.7.1.33). Catalysed by type I pantothenate kinase: coaA.
  N-((R)-Pantothenoyl)-L-cysteine => (R)-4'-Phosphopantothenoyl-L-cysteine. ATP + N-((R)-Pantothenoyl)-L-cysteine <=> ADP + (R)-4'-Phosphopantothenoyl-L-cysteine (R04391, EC 2.7.1.33). Catalysed by type I pantothenate kinase: coaA.

This pathway is Pantothenate and CoA biosynthesis - Streptomyces laculatispora.
KEGG pathway slai00770
Class: Metabolism > Metabolism of cofactors and vitamins

## Modules complete in this genome
  Valine/isoleucine biosynthesis, pyruvate => valine / 2-oxobutanoate => isoleucine (M00019)
  Pantothenate biosynthesis, valine/L-aspartate => pantothenate (M00119)
  Coenzyme A biosynthesis, pantothenate => CoA (M00120)
